Pathway: Phenylalanine metabolism - Henningerozyma blattae
KEGG pathway tbl00360
Organism: Henningerozyma blattae (Eukaryotes > Fungi > Ascomycetes > Saccharomycetes)
Derived from the reference map by orthology, which does not show that the pathway is active here.
Class: Metabolism > Amino acid metabolism

Reactions
Phenylpyruvate <=> L-Phenylalanine. L-Phenylalanine + 2-Oxoglutarate <=> Phenylpyruvate + L-Glutamate (R00694, EC 2.6.1.1). Catalysed by aromatic amino acid aminotransferase II: TBLA0B00990 (TBLA_0B00990); aspartate aminotransferase, cytoplasmic: TBLA0B09330 (TBLA_0B09330); aspartate aminotransferase, mitochondrial: TBLA0I01180 (TBLA_0I01180).
Phenylpyruvate => Phenylacetaldehyde. Phenylpyruvate <=> Phenylacetaldehyde + CO2 (R01377, EC 4.1.1.-). Catalysed by phenylpyruvate decarboxylase: TBLA0A02670 (TBLA_0A02670), TBLA0A06420 (TBLA_0A06420).
L-Phenylalanine <=> Phenylpyruvate. L-Phenylalanine + Pyruvate <=> Phenylpyruvate + L-Alanine (R00692, EC 2.6.1.58). Catalysed by aromatic amino acid aminotransferase II: TBLA0B00990.
